EMBL GEMs Pararhizobium polonicum F5 1: Valine, leucine, and isoleucine metabolism
Organism: Pararhizobium polonicum F5 1
18 reactions and 20 genes.
The model file names no subsystems; reactions are grouped by the subsystem or pathway that their identifiers have in BiGG, VMH, KEGG or MetaCyc, so a group may be only a fragment of its pathway.

1. 3-hydroxyisobutyryl-CoA hydrolase, EC 3.1.2.4
   H2O + (S)-3-Hydroxyisobutyryl-CoA -> Coenzyme A + H+ + 3-Hydroxy-2-methylpropanoate  (cytosol)
   Genes: WP_068958282.1

2. 3-hydroxyisobutyrate dehydrogenase, EC 1.1.1.35
   Nicotinamide adenine dinucleotide + 3-Hydroxy-2-methylpropanoate -> H+ + Nicotinamide adenine dinucleotide - reduced + (S)-Methylmalonate semialdehyde  (cytosol)
   Genes: WP_068954764.1 or WP_068955699.1

3. Acetolactate synthase, EC 2.2.1.6
   H+ + 2 Pyruvate -> (S)-2-Acetolactate + CO2  (cytosol)
   Genes: WP_068954631.1 or (WP_068955887.1 and WP_068955888.1)

4. Ketol-acid reductoisomerase (2,3-dihydroxy-3-methylbutanoate), EC 1.1.1.86
   (R)-2,3-Dihydroxy-3-methylbutanoate + Nicotinamide adenine dinucleotide phosphate <-> (S)-2-Acetolactate + H+ + Nicotinamide adenine dinucleotide phosphate - reduced  (cytosol)
   Genes: WP_068955857.1

5. Acyl CoA dehydrogenase  isobutyryl CoA, EC 1.3.99.2
   O2 + 2 Isobutyryl-CoA -> 2 H2O + 2 2-Methylprop-2-enoyl-CoA  (cytosol)
   Genes: WP_068955111.1 or WP_068957164.1

6. Dihydroxy-acid dehydratase (2,3-dihydroxy-3-methylbutanoate), EC 4.2.1.9
   (R)-2,3-Dihydroxy-3-methylbutanoate -> 3-Methyl-2-oxobutanoate + H2O  (cytosol)
   Genes: WP_068954353.1 or WP_068955413.1 or WP_083198394.1

7. 2-isopropylmalate synthase, EC 2.3.3.13
   3-Methyl-2-oxobutanoate + Acetyl-CoA + H2O -> 3-Carboxy-3-hydroxy-4-methylpentanoate + Coenzyme A + H+  (cytosol)
   Genes: WP_068953084.1 or WP_068956739.1

8. 2-isopropylmalate hydratase, EC 4.2.1.33
   2-Isopropylmaleate + H2O <-> 3-Carboxy-3-hydroxy-4-methylpentanoate  (cytosol)
   Genes: WP_068955264.1 or (WP_068955264.1 and WP_068956207.1)

9. Valine transaminase, EC 2.6.1.6
   2-Oxoglutarate + L-Valine <-> 3-Methyl-2-oxobutanoate + L-Glutamate  (cytosol)
   Genes: WP_068953713.1 or WP_068956835.1

10. Isoleucine transaminase, EC 2.6.1.42
   2-Oxoglutarate + L-Isoleucine <-> (S)-3-Methyl-2-oxopentanoate + L-Glutamate  (cytosol)
   Genes: WP_068953713.1 or WP_068956835.1

11. Leucine transaminase (irreversible), EC 2.6.1.67
   4-Methyl-2-oxopentanoate + L-Glutamate -> 2-Oxoglutarate + L-Leucine  (cytosol)
   Genes: WP_068953713.1 or WP_068956835.1

12. 3-isopropylmalate dehydrogenase, EC 1.1.1.85
   3-Carboxy-2-hydroxy-4-methylpentanoate + Nicotinamide adenine dinucleotide -> 3-Carboxy-4-methyl-2-oxopentanoate + H+ + Nicotinamide adenine dinucleotide - reduced  (cytosol)
   Genes: WP_068956030.1

13. 2-Oxo-4-methyl-3-carboxypentanoate decarboxylation, EC 1.1.1.85
   3-Carboxy-4-methyl-2-oxopentanoate + H+ -> 4-Methyl-2-oxopentanoate + CO2  (cytosol)
   Genes: none (spontaneous)

14. 3-isopropylmalate dehydratase, EC 4.2.1.33
   3-Carboxy-2-hydroxy-4-methylpentanoate <-> 2-Isopropylmaleate + H2O  (cytosol)
   Genes: WP_068955264.1 or (WP_068955264.1 and WP_068956207.1)

15. L-threonine deaminase, EC 4.3.1.19
   L-Threonine -> 2-Oxobutanoate + Ammonium  (cytosol)
   Genes: WP_068955646.1

16. 2-aceto-2-hydroxybutanoate synthase, EC 2.2.1.6
   2-Oxobutanoate + H+ + Pyruvate -> (S)-2-Aceto-2-hydroxybutanoate + CO2  (cytosol)
   Genes: WP_068955887.1 and WP_068955888.1

17. Ketol-acid reductoisomerase (2-Acetolactate), EC 1.1.1.86
   (S)-2-Aceto-2-hydroxybutanoate + H+ + Nicotinamide adenine dinucleotide phosphate - reduced <-> (R)-2,3-Dihydroxy-3-methylpentanoate + Nicotinamide adenine dinucleotide phosphate  (cytosol)
   Genes: WP_068955857.1

18. Dihydroxy-acid dehydratase (2,3-dihydroxy-3-methylpentanoate), EC 4.2.1.9
   (R)-2,3-Dihydroxy-3-methylpentanoate -> (S)-3-Methyl-2-oxopentanoate + H2O  (cytosol)
   Genes: WP_068954353.1 or WP_068955413.1 or WP_083198394.1